# TIAL1
Organism: Homo sapiens

Predicted complexes listed under this subunit:
- TIAL1, DZIP3 [hu.MAP3]
- GSTP1, TIA1, TIAL1, ISOC1 [hu.MAP]
- PPIAL4D, TIA1, TIAL1, ISOC1 [hu.MAP]
- SCAMP3, ALDH5A1, TIAL1, MBNL1 [Havugimana2012]